Base excision repair - Python bivittatus (Burmese python)
KEGG pathway pbi03410
Organism: Python bivittatus (Burmese python) (Eukaryotes > Animals > Reptiles > Squamata)
The steps and any description are KEGG's general ones. This genome's genes are matched to them by orthology.
Class: Genetic Information Processing > Replication and repair

Base excision repair (BER) is the predominant DNA damage repair pathway for the processing of small base lesions, derived from oxidation and alkylation damages. BER is normally defined as DNA repair initiated by lesion-specific DNA glycosylases and completed by either of the two sub-pathways: short-patch BER where only one nucleotide is replaced and long-patch BER where 2-13 nucleotides are replaced. Each sub-pathway of BER relies on the formation of protein complexes that assemble at the site of the DNA lesion and facilitate repair in a coordinated fashion. This process of complex formation appears to provide an increase in specificity and efficiency to the BER pathway, thereby facilitating the maintenance of genome integrity by preventing the accumulation of highly toxic repair intermediates.

## Genes
- POLE (103049755): DNA polymerase epsilon catalytic subunit A [K02324; EC 2.7.7.7]
- POLE2 (103052002): DNA polymerase epsilon subunit 2 [K02325; EC 2.7.7.7]
- 103058852: DNA polymerase epsilon subunit 2 [K02325; EC 2.7.7.7]
- POLE3 (103067387): DNA polymerase epsilon subunit 3 [K02326; EC 2.7.7.7]
- POLD1 (103054637): DNA polymerase delta catalytic subunit isoform X2 [K02327; EC 2.7.7.7]
- POLD2 (103061070): DNA polymerase delta subunit 2 isoform X1 [K02328]
- POLB (103066680): DNA polymerase beta [K02330; EC 2.7.7.7, 4.2.99.-]
- POLG (103062476): DNA polymerase subunit gamma-1 isoform X1 [K02332; EC 2.7.7.7]
- POLG2 (103051819): DNA polymerase subunit gamma-2, mitochondrial [K02333]
- POLD3 (103061468): DNA polymerase delta subunit 3 isoform X1 [K03504]
- POLD4 (103062790): DNA polymerase delta subunit 4 [K03505]
- POLL (103062692): DNA polymerase lambda isoform X1 [K03512; EC 2.7.7.7, 4.2.99.-]
- MUTYH (103061782): adenine DNA glycosylase isoform X3 [K03575; EC 3.2.2.31]
- UNG (103057544): uracil-DNA glycosylase isoform X1 [K03648; EC 3.2.2.27]
- MPG (103052134): DNA-3-methyladenine glycosylase [K03652; EC 3.2.2.21]
- OGG1 (103056383): N-glycosylase\/DNA lyase [K03660; EC 3.2.2.-, 4.2.99.18]
- 103053156: flap endonuclease 1-like [K04799; EC 3.1.-.-]
- FEN1 (103063759): flap endonuclease 1 [K04799; EC 3.1.-.-]
- PCNA (103055444): proliferating cell nuclear antigen [K04802]
- PARG (103048553): poly(ADP-ribose) glycohydrolase [K07759; EC 3.2.1.143]
- 103060812: poly(ADP-ribose) glycohydrolase-like [K07759; EC 3.2.1.143]
- PNKP (103056785): bifunctional polynucleotide phosphatase\/kinase [K08073; EC 3.1.3.32, 2.7.1.78]
- NEIL1 (103056109): endonuclease 8-like 1 [K10567; EC 3.2.2.-, 4.2.99.18]
- NEIL2 (103052360): endonuclease 8-like 2 isoform X1 [K10568; EC 3.2.2.-, 4.2.99.18]
- NEIL3 (103056400): endonuclease 8-like 3 [K10569; EC 3.2.2.-, 4.2.99.18]
- LIG1 (103064233): DNA ligase 1 [K10747; EC 6.5.1.1, 6.5.1.6, 6.5.1.7]
- RFC1 (103054882): replication factor C subunit 1 isoform X1 [K10754]
- RFC4 (103054137): replication factor C subunit 4 isoform X2 [K10755]
- RFC2 (103055645): replication factor C subunit 2 isoform X1 [K10755]
- RFC5 (103050610): replication factor C subunit 5 [K10756]
- RFC3 (103050675): replication factor C subunit 3 [K10756]
- APEX1 (103049845): DNA-(apurinic or apyrimidinic site) lyase [K10771; EC 3.1.11.2]
- NTHL1 (103048346): endonuclease III-like protein 1 [K10773; EC 3.2.2.-, 4.2.99.18]
- LIG3 (103050660): DNA ligase 3 isoform X1 [K10776; EC 6.5.1.1]
- PARP3 (103048840): poly [ADP-ribose] polymerase 3 [K10798; EC 2.4.2.-]
- PARP4 (103049367): poly [ADP-ribose] polymerase 4 [K10798; EC 2.4.2.-]
- PARP2 (103057054): poly [ADP-ribose] polymerase 2 isoform X1 [K10798, K28005; EC 2.4.2.-, 2.4.2.30]
- SMUG1 (103060135): single-strand selective monofunctional uracil DNA glycosylase isoform X1 [K10800; EC 3.2.2.-]
- MBD4 (103051872): methyl-CpG-binding domain protein 4 isoform X1 [K10801; EC 3.2.2.-]
- HMGB1 (103050122): high mobility group protein B1 [K10802]
- XRCC1 (103053968): DNA repair protein XRCC1 isoform X1 [K10803]
- XNDC1N (103062651): short transient receptor potential channel 2-like [K10803]
- TDP1 (103064074): tyrosyl-DNA phosphodiesterase 1 isoform X1 [K10862; EC 3.1.4.-]
- APTX (103066205): aprataxin isoform X3 [K10863; EC 3.6.1.70, 3.6.1.71, 3.6.1.72]
- ADPRS (103048282): poly(ADP-ribose) glycohydrolase ARH3 [K11687; EC 3.2.1.143]
- TDG (103058406): G\/T mismatch-specific thymine DNA glycosylase isoform X2 [K20813; EC 3.2.2.29]
- PARP1 (103053160): poly [ADP-ribose] polymerase 1 isoform X1 [K24070; EC 2.4.2.30]
